Solute transport > primary active transport > V-type ATPase complex > membrane V0 subcomplex > subunit d
Zea mays, MapMan bin assignment (MapMan store resource 537)

Identifier: 24.1.1.1.3
Parent bin: Solute transport > primary active transport > V-type ATPase complex > membrane V0 subcomplex

Genes assigned to this bin (1):
- Zm00001d011238
